Organism: Bradyrhizobium niftali. Proteins placed by automatic annotation (unreviewed entries).

Sub-pathway: D-glyceraldehyde 3-phosphate and glycerone phosphate from D-glucose
Step 2 of 4: glucose-6-phosphate isomerase (EC 5.3.1.9). Genes: tal (E4K65_20165, A0A4Y9LSU1)
  alpha-D-glucose 6-phosphate = beta-D-fructose 6-phosphate [RHEA:11816]
Step 4 of 4: fructose-bisphosphate aldolase (EC 4.1.2.13). Genes: E4K65_31480 (A0A4Y9LK21), E4K65_24185 (A0A4Y9LPE8), E4K65_24190 (A0A4Y9LQE0)
  beta-D-fructose 1,6-bisphosphate = D-glyceraldehyde 3-phosphate + dihydroxyacetone phosphate [RHEA:14729]

Sub-pathway: D-glyceraldehyde 3-phosphate from glycerone phosphate
Step 1 of 1: triose-phosphate isomerase (EC 5.3.1.1). Genes: tpiA (E4K65_17415, A0A4Y9LVM5)
  D-glyceraldehyde 3-phosphate = dihydroxyacetone phosphate [RHEA:18585]

Sub-pathway: pyruvate from D-glyceraldehyde 3-phosphate
Step 2 of 5: phosphoglycerate kinase (EC 2.7.2.3). Genes: pgk (E4K65_24180, A0A4Y9LRN5)
  (2R)-3-phosphoglycerate + ATP = (2R)-3-phospho-glyceroyl phosphate + ADP [RHEA:14801]
Step 3 of 5: phosphoglycerate mutase (2,3-diphosphoglycerate-dependent) (EC 5.4.2.11); phosphoglycerate mutase (2,3-diphosphoglycerate-independent) (EC 5.4.2.12). Genes: gpmA (E4K65_39390, A0A4Y9LDD7)
  (2R)-2-phosphoglycerate = (2R)-3-phosphoglycerate [RHEA:15901]
Step 4 of 5: phosphopyruvate hydratase (EC 4.2.1.11). Genes: eno (E4K65_17480, A0A4Y9LVN0)
  (2R)-2-phosphoglycerate = phosphoenolpyruvate + H2O [RHEA:10164]
Step 5 of 5: pyruvate kinase (EC 2.7.1.40). Genes: pyk (E4K65_29590, A0A4Y9LL55)
  pyruvate + ATP = phosphoenolpyruvate + ADP + H(+) [RHEA:18157]

Not placed at a step:
Other members. Genes: E4K65_00035 (A0A4Y9M604)

Pathway: glycolysis (carbohydrate degradation) in Bradyrhizobium niftali.
